MapMan bin: Secondary metabolism > phenolics > flavonoid biosynthesis > anthocyanidins
Species: Secale cereale
Database: MapMan bin assignment (PLAZA 5.0)
Identifier: 9.2.2.10
Parent bin: Secondary metabolism > phenolics > flavonoid biosynthesis
Child terms with annotated genes: Secondary metabolism > phenolics > flavonoid biosynthesis > anthocyanidins > dihydroflavonol 4-reductase (1); Secondary metabolism > phenolics > flavonoid biosynthesis > anthocyanidins > anthocyanidin synthase (5); Secondary metabolism > phenolics > flavonoid biosynthesis > anthocyanidins > leucoanthocyanidin reductase (1)

Secondary metabolism > phenolics > flavonoid biosynthesis > anthocyanidins > dihydroflavonol 4-reductase (1):
- GWHGASIY015311

Secondary metabolism > phenolics > flavonoid biosynthesis > anthocyanidins > anthocyanidin synthase (5):
- GWHGASIY005318
- GWHGASIY012111
- GWHGASIY023959
- GWHGASIY023962
- GWHGASIY036861

Secondary metabolism > phenolics > flavonoid biosynthesis > anthocyanidins > leucoanthocyanidin reductase (1):
- GWHGASIY038432
